Phenylalanine metabolism in unclassified Sutterellaceae (metagenomic species pangenome msp_0617)
Subsystem of Gut microbiome atlas model msp_0617, a genome-scale metabolic model of unclassified Sutterellaceae (metagenomic species pangenome msp_0617). It holds 5 reactions.
The model file names no subsystems; reactions are grouped by the subsystem or pathway that their identifiers have in BiGG, VMH, KEGG or MetaCyc, so a group may be only a fragment of its pathway.

1. L-Phenylalanine:2-oxoglutarate aminotransferase (rxn00493), EC 2.6.1.1, 2.6.1.1, 2.6.1.9, 2.6.1.5, 2.6.1.57, 2.6.1.58, 2.6.1.9
   2-Oxoglutarate + L-Phenylalanine <=> L-Glutamate + Phenylpyruvate  (cytosol)

2. 4-hydroxy-2-oxopentanoate pyruvate-lyase (rxn00540), EC 4.1.3.39
   Pyruvate + Acetaldehyde <=> 4-Hydroxy-2-oxovalerate  (cytosol)

3. N-Benzoylglycine amidohydrolase (rxn01037), EC 3.5.1.32
   H2O + Hippurate <=> Glycine + Benzoate  (cytosol)

4. Phenylpropanoate:NAD+ delta2-oxidoreductase (rxn01610), EC 1.3.1.31
   NADH + H+ + (E)-Cinnamate => NAD + Phenylpropanoate  (cytosol)

5. (3S)-3-hydroxyacyl-CoA hydro-lyase (rxn04751), EC 4.2.1.17
   H2O + 5-Carboxy-2-pentenoyl-CoA => (3S)-3-Hydroxyadipyl-CoA  (cytosol)